One subsystem of EMBL GEMs Sorangium cellulosum So ce56 So ce 56, a genome-scale metabolic model of Sorangium cellulosum So ce56 So ce 56: 4 reactions and 2 genes.
The model file names no subsystems; reactions are grouped by the subsystem or pathway that their identifiers have in BiGG, VMH, KEGG or MetaCyc, so a group may be only a fragment of its pathway.

- DAMP + DATP <-> 2 DADP in the cytosol. Adenylate kinase (d form), encoded by WP_012240551.1.
- CMP + CTP <-> 2 CDP in the cytosol. Adenylate kinase, encoded by WP_012240551.1.
- CTP + DCMP <-> CDP + DCDP in the cytosol. Adenylate kinase, encoded by WP_012240551.1.
- ATP + H+ + Sulfate -> Adenosine 5'-phosphosulfate + Diphosphate in the cytosol. Sulfate adenylyltransferase (EC 2.7.7.4), encoded by WP_012233375.1.

Genes: WP_012240551.1, WP_012233375.1

Subsystem: Nucleotides